Glycerophospholipid metabolism - Monopterus albus (swamp eel)
KEGG pathway malb00564
Organism: Monopterus albus (swamp eel) (Eukaryotes > Animals > Fishes > other Teleostei)
Projected from a reference pathway through KEGG orthologs, so not all of it need apply to this organism.
Class: Metabolism > Lipid metabolism

Phosphatidylcholine (PC) biosynthesis, choline => PC (module M00090, complete in this genome)
1. Choline => Choline phosphate. ATP + Choline <=> ADP + Choline phosphate (R01021, EC 2.7.1.32). Catalysed by choline/ethanolamine kinase: chkb (109968163), chka (109968431).
2. Choline phosphate => CDP-choline. CTP + Choline phosphate <=> Diphosphate + CDP-choline (R01890, EC 2.7.7.15). Catalysed by choline-phosphate cytidylyltransferase: 109959544, pcyt1ba (109965515), pcyt1aa (109969384).
3. CDP-choline => Phosphatidylcholine. CDP-choline + 1,2-Diacyl-sn-glycerol <=> CMP + Phosphatidylcholine (R01321, EC 2.7.8.2). Catalysed by diacylglycerol cholinephosphotransferase: chpt1 (109959927); choline/ethanolamine phosphotransferase: cept1b (109966394).

Phosphatidylcholine (PC) biosynthesis, PE => PC (module M00091, complete in this genome)
1. Phosphatidylethanolamine => Phosphatidyl-N-methylethanolamine. S-Adenosyl-L-methionine + Phosphatidylethanolamine <=> S-Adenosyl-L-homocysteine + Phosphatidyl-N-methylethanolamine (R02056, EC 2.1.1.17). Catalysed by phosphatidylethanolamine/phosphatidyl-N-methylethanolamine N-methyltransferase: pemt (109972841).
2. Phosphatidyl-N-methylethanolamine => Phosphatidyl-N-dimethylethanolamine. S-Adenosyl-L-methionine + Phosphatidyl-N-methylethanolamine <=> S-Adenosyl-L-homocysteine + Phosphatidyl-N-dimethylethanolamine (R03424, EC 2.1.1.71). Catalysed by phosphatidylethanolamine/phosphatidyl-N-methylethanolamine N-methyltransferase: pemt.
3. Phosphatidyl-N-dimethylethanolamine => Phosphatidylcholine. S-Adenosyl-L-methionine + Phosphatidyl-N-dimethylethanolamine <=> S-Adenosyl-L-homocysteine + Phosphatidylcholine (R01320, EC 2.1.1.71). Catalysed by phosphatidylethanolamine/phosphatidyl-N-methylethanolamine N-methyltransferase: pemt.

Phosphatidylethanolamine (PE) biosynthesis, ethanolamine => PE (module M00092, complete in this genome)
1. Ethanolamine => Ethanolamine phosphate. ATP + Ethanolamine <=> ADP + Ethanolamine phosphate (R01468, EC 2.7.1.82). Catalysed by ethanolamine kinase: 109956369, etnk1 (109960995), etnk2 (109971981); choline/ethanolamine kinase: chkb, chka.
2. Ethanolamine phosphate => CDP-ethanolamine. CTP + Ethanolamine phosphate <=> Diphosphate + CDP-ethanolamine (R02038, EC 2.7.7.14). Catalysed by ethanolamine-phosphate cytidylyltransferase: pcyt2 (109957928), 109972234.
3. CDP-ethanolamine => Phosphatidylethanolamine. CDP-ethanolamine + 1,2-Diacyl-sn-glycerol <=> CMP + Phosphatidylethanolamine (R02057, EC 2.7.8.1). Catalysed by ethanolaminephosphotransferase: selenoi (109962166); choline/ethanolamine phosphotransferase: cept1b.

Phosphatidylethanolamine (PE) biosynthesis, PA => PS => PE (module M00093, partly present)
1. Phosphatidate => CDP-diacylglycerol. CTP + Phosphatidate <=> Diphosphate + CDP-diacylglycerol (R01799, EC 2.7.7.41). Catalysed by phosphatidate cytidylyltransferase: cds2 (109954923), cds1 (109957297).
2. CDP-diacylglycerol => Phosphatidylserine. Reaction R01800. No gene is listed for this step.
3. Phosphatidylserine => Phosphatidylethanolamine. Phosphatidylserine <=> Phosphatidylethanolamine + CO2 (R02055, EC 4.1.1.65). Catalysed by phosphatidylserine decarboxylase: pisd (109973114).

Further reactions
* Choline => Acetylcholine. Acetyl-CoA + Choline <=> CoA + Acetylcholine (R01023, EC 2.3.1.6). Catalysed by choline O-acetyltransferase: chata (109961990), chatb (109962946).
* Acetylcholine => Choline. Acetylcholine + H2O <=> Choline + Acetate (R01026, EC 3.1.1.7). Catalysed by acetylcholinesterase: ache (109957265).
* Choline phosphate => Choline. Choline phosphate + H2O <=> Choline + Orthophosphate (R06871, EC 3.1.3.75). Catalysed by phosphoethanolamine/phosphocholine phosphatase: phospho1 (109954835), 109963084.
* Phosphatidylcholine => Phosphatidate. Phosphatidylcholine + H2O <=> Phosphatidate + Choline (R01310, EC 3.1.4.4). Catalysed by phospholipase D1/2: pld1b (109951086), pld2 (109959498), pld1a (109969617); phospholipase D3/4: pld3 (109963279), pld4 (109968335).
* Phosphatidate => 1,2-Diacyl-sn-glycerol. Phosphatidate + H2O <=> 1,2-Diacyl-sn-glycerol + Orthophosphate (R02239, EC 3.1.3.4). Catalysed by phospholipid phosphatase: plpp2a (109952054), 109952405, 109956646, plpp3 (109962081), plpp2b (109964011), ppap2d (109966019), 109970664, plpp1a (109972335); phosphatidate phosphatase LPIN: lpin1a (109954584), lpin2 (109955308), 109956162, 109971510, lpin1b (109973843); diacylglycerol diphosphate phosphatase / phosphatidate phosphatase: plpp5 (109956509), plpp4 (109959519).
* 1,2-Diacyl-sn-glycerol => Phosphatidate. ATP + 1,2-Diacyl-sn-glycerol <=> ADP + Phosphatidate (R02240, EC 2.7.1.107). Catalysed by diacylglycerol kinase (ATP): 109951514, dgkh (109952101), dgkab (109956247), dgkq (109956750), dgke (109957870), dgki (109964958), dgkb (109968957), dgkzb (109969081), dgkaa (109970336), si:dkey-172j4.3 (109971356), dgkg (109972686), dgkd (109972726).
* Phosphatidylcholine => 1-Acyl-sn-glycero-3-phosphocholine. Phosphatidylcholine + H2O <=> 1-Acyl-sn-glycero-3-phosphocholine + Fatty acid (R01315, EC 3.1.1.4). Catalysed by secretory phospholipase A2: pla2g3 (109952835), 109953898, 109954844, 109954845, 109954895, pla2g12a (109955493), 109956811, pla2g12b (109960695), 109960795, pla2g10 (109965873), proca1 (109972063); phospholipase B1, membrane-associated: 109962371, plb1 (109968042); cytosolic phospholipase A2: pla2g4ab (109961725), 109973708; calcium-independent phospholipase A2: pla2g6 (109951623); HRAS-like suppressor 3: 109954162, 109962456.
* 1-Acyl-sn-glycero-3-phosphocholine => Phosphatidylcholine. Acyl-CoA + 1-Acyl-sn-glycero-3-phosphocholine <=> CoA + Phosphatidylcholine (R01318, EC 2.3.1.23). Catalysed by lysophosphatidylcholine acyltransferase / lyso-PAF acetyltransferase: lpcat2 (109955890), 109958224; lysophospholipid acyltransferase: lpcat4 (109952022); lysophospholipid acyltransferase 5: lpcat3 (109966229).
* Phosphatidylcholine => 2-Acyl-sn-glycero-3-phosphocholine. Phosphatidylcholine + H2O <=> 2-Acyl-sn-glycero-3-phosphocholine + Fatty acid (R01316, EC 3.1.1.32). Catalysed by HRAS-like suppressor 3: 109954162, 109962456.
* Phosphatidylcholine => 1-Acyl-sn-glycero-3-phosphocholine. Phosphatidylcholine + Sterol <=> 1-Acyl-sn-glycero-3-phosphocholine + Steryl ester (R02114, EC 2.3.1.43). Catalysed by lecithin-cholesterol acyltransferase: lcat (109962590).
* 1-Acyl-sn-glycero-3-phosphocholine => sn-Glycero-3-phosphocholine. 1-Acyl-sn-glycero-3-phosphocholine + H2O <=> sn-Glycero-3-phosphocholine + Fatty acid (R02746, EC 3.1.1.5). Catalysed by lysophospholipase I: lypla1 (109971506); lysophospholipase III: pla2g15 (109962586); phospholipase B1, membrane-associated: 109962371, plb1; lysophospholipid hydrolase: pnpla7b (109965623), pnpla6 (109970683).
* sn-Glycero-3-phosphocholine => sn-Glycerol 3-phosphate + Choline. sn-Glycero-3-phosphocholine + H2O <=> Choline + sn-Glycerol 3-phosphate (R01030, EC 3.1.4.2). Catalysed by glycerophosphocholine phosphodiesterase GPCPD1: gpcpd1 (109962217); glycerophosphocholine phosphodiesterase: gdpd5b (109960313).
* sn-Glycerol 3-phosphate <=> Glycerone phosphate. sn-Glycerol 3-phosphate + NAD+ <=> Glycerone phosphate + NADH + H+ (R00842, EC 1.1.1.8). Catalysed by glycerol-3-phosphate dehydrogenase (NAD+): 109960481, 109966126, gpd1b (109969143).
* Glycerone phosphate => Acylglycerone phosphate. Acyl-CoA + Glycerone phosphate <=> CoA + Acylglycerone phosphate (R01013, EC 2.3.1.42). Catalysed by glyceronephosphate O-acyltransferase: gnpat (109968826), 109973852.
* 1-Acyl-sn-glycerol 3-phosphate => Phosphatidate. Phosphatidate + CoA <=> 1-Acyl-sn-glycerol 3-phosphate + Acyl-CoA (R02241, EC 2.3.1.51). Catalysed by lysophosphatidate acyltransferase: agpat2 (109971322); lysocardiolipin and lysophospholipid acyltransferase: lclat1 (109968056); lysophospholipid acyltransferase 1/2: mboat2a (109955192), mboat1 (109958328), mboat2b (109974477); lysophosphatidic acid acyltransferase / lysophosphatidylinositol acyltransferase: agpat4 (109961897), agpat3 (109972375); lysophosphatidiate acyltransferase: agpat5 (109961918).
* sn-Glycerol 3-phosphate <=> Glycerone phosphate. sn-Glycerol 3-phosphate + FAD <=> Glycerone phosphate + FADH2 (R00848, EC 1.1.5.3). Catalysed by glycerol-3-phosphate dehydrogenase: gpd2 (109960524).
* sn-Glycerol 3-phosphate => 1-Acyl-sn-glycerol 3-phosphate. sn-Glycerol 3-phosphate + Acyl-CoA <=> 1-Acyl-sn-glycerol 3-phosphate + CoA (R00851, EC 2.3.1.15). Catalysed by glycerol-3-phosphate O-acyltransferase 1/2: gpat2 (109956583), gpam (109963048); glycerol-3-phosphate O-acyltransferase 3/4: gpat3 (109952560), gpat4 (109954933), agpat9l (109956481).
* CDP-glycerol => sn-Glycerol 3-phosphate. CDP-glycerol + H2O <=> CMP + sn-Glycerol 3-phosphate (R00855, EC 3.6.1.16). Catalysed by manganese-dependent ADP-ribose/CDP-alcohol diphosphatase: adprm (109966666).
* Phosphatidylcholine => Phosphatidylserine. Phosphatidylcholine + L-Serine <=> Phosphatidylserine + Choline (R07377). Catalysed by phosphatidylserine synthase 1: ptdss1b (109963909), ptdss1a (109967326).
* Phosphatidylserine => 2-Acyl-sn-glycero-3-phosphoserine. Phosphatidylserine + H2O <=> 2-Acyl-sn-glycero-3-phosphoserine + Fatty acid (R04034, EC 3.1.1.111, 3.1.1.32). Catalysed by phosphatidylserine sn-1 acylhydrolase: pla1a (109951661); HRAS-like suppressor 3: 109954162, 109962456.
* 2-Acyl-sn-glycero-3-phosphocholine => sn-Glycero-3-phosphocholine. 2-Acyl-sn-glycero-3-phosphocholine + H2O <=> sn-Glycero-3-phosphocholine + Fatty acid (R02747, EC 3.1.1.5). Catalysed by lysophospholipase II: lypla2 (109970730); phospholipase B1, membrane-associated: 109962371, plb1; lysophospholipid hydrolase: pnpla7b, pnpla6.
* Phosphatidylethanolamine => Phosphatidate. Phosphatidylethanolamine + H2O <=> Ethanolamine + Phosphatidate (R02051, EC 3.1.4.4). Catalysed by phospholipase D1/2: pld1b, pld2, pld1a; phospholipase D3/4: pld3, pld4.
* Phosphatidylethanolamine => Ethanolamine phosphate + 1,2-Diacyl-sn-glycerol. Phosphatidylethanolamine + H2O <=> 1,2-Diacyl-sn-glycerol + Ethanolamine phosphate (R02052, EC 3.1.4.62). Catalysed by sphingomyelin synthase / ceramide phosphoethanolamine synthase / phosphatidylethanolamine phospholipase C: sgms2a (109955488), sgms1 (109960328), 109972936; ceramide phosphoethanolamine synthase / phosphatidylethanolamine phospholipase C: 109961012, samd8b (109963080).
* Ethanolamine phosphate => Acetaldehyde. Ethanolamine phosphate + H2O <=> Acetaldehyde + Ammonia + Orthophosphate (R00748, EC 4.2.3.2). Catalysed by ethanolamine-phosphate phospho-lyase: etnppl (109974270).
* Ethanolamine phosphate => N-Methylethanolamine phosphate. S-Adenosyl-L-methionine + Ethanolamine phosphate <=> S-Adenosyl-L-homocysteine + N-Methylethanolamine phosphate (R02037, EC 2.1.1.103). Catalysed by phosphoethanolamine N-methyltransferase: pmt (109955401).
* N-Methylethanolamine phosphate => Phosphodimethylethanolamine. S-Adenosyl-L-methionine + N-Methylethanolamine phosphate <=> S-Adenosyl-L-homocysteine + Phosphodimethylethanolamine (R06868, EC 2.1.1.103). Catalysed by phosphoethanolamine N-methyltransferase: pmt.
* Phosphodimethylethanolamine => Choline phosphate. S-Adenosyl-L-methionine + Phosphodimethylethanolamine <=> S-Adenosyl-L-homocysteine + Choline phosphate (R06869, EC 2.1.1.103). Catalysed by phosphoethanolamine N-methyltransferase: pmt.
* Ethanolamine phosphate => Ethanolamine. Ethanolamine phosphate + H2O <=> Ethanolamine + Orthophosphate (R06870, EC 3.1.3.75). Catalysed by phosphoethanolamine/phosphocholine phosphatase: phospho1, 109963084.
* Phosphatidylethanolamine => 1-Acyl-sn-glycero-3-phosphoethanolamine. Phosphatidylethanolamine + H2O <=> 1-Acyl-sn-glycero-3-phosphoethanolamine + Fatty acid (R02053, EC 3.1.1.4). Catalysed by secretory phospholipase A2: pla2g3, 109953898, 109954844, 109954845, 109954895, pla2g12a, 109956811, pla2g12b, 109960795, pla2g10, proca1; phospholipase B1, membrane-associated: 109962371, plb1; cytosolic phospholipase A2: pla2g4ab, 109973708; calcium-independent phospholipase A2: pla2g6; HRAS-like suppressor 3: 109954162, 109962456.
* 1-Acyl-sn-glycero-3-phosphoethanolamine => sn-Glycero-3-phosphoethanolamine. 1-Acyl-sn-glycero-3-phosphoethanolamine + H2O <=> Fatty acid + sn-Glycero-3-phosphoethanolamine (R03416, EC 3.1.1.5). Catalysed by lysophospholipase I: lypla1; phospholipase B1, membrane-associated: 109962371, plb1; lysophospholipid hydrolase: pnpla7b, pnpla6.
* sn-Glycero-3-phosphoethanolamine => Ethanolamine + sn-Glycerol 3-phosphate. sn-Glycero-3-phosphoethanolamine + H2O <=> Ethanolamine + sn-Glycerol 3-phosphate (R01470, EC 3.1.4.2). Catalysed by glycerophosphocholine phosphodiesterase GPCPD1: gpcpd1; glycerophosphocholine phosphodiesterase: gdpd5b.
* 1-Acyl-sn-glycero-3-phosphoethanolamine => Phosphatidylethanolamine. Phosphatidylethanolamine + CoA <=> 1-Acyl-sn-glycero-3-phosphoethanolamine + Acyl-CoA (R04480, EC 2.3.1.23). Catalysed by lysophospholipid acyltransferase: lpcat4; lysophospholipid acyltransferase 5: lpcat3; lysophospholipid acyltransferase 1/2: mboat2a, mboat1, mboat2b.
* Phosphatidylethanolamine => 2-Acyl-sn-glycero-3-phosphoethanolamine. Phosphatidylethanolamine + H2O <=> 2-Acyl-sn-glycero-3-phosphoethanolamine + Fatty acid (R02054, EC 3.1.1.32). Catalysed by HRAS-like suppressor 3: 109954162, 109962456.
* 2-Acyl-sn-glycero-3-phosphoethanolamine => sn-Glycero-3-phosphoethanolamine. 2-Acyl-sn-glycero-3-phosphoethanolamine + H2O <=> Fatty acid + sn-Glycero-3-phosphoethanolamine (R03417, EC 3.1.1.5). Catalysed by lysophospholipase II: lypla2; phospholipase B1, membrane-associated: 109962371, plb1; lysophospholipid hydrolase: pnpla7b, pnpla6.
* Phosphatidylethanolamine => Phosphatidylserine. Phosphatidylethanolamine + L-Serine <=> Phosphatidylserine + Ethanolamine (R07376, EC 2.7.8.29). Catalysed by phosphatidylserine synthase 2: ptdss2 (109973948).
* CDP-diacylglycerol => Phosphatidylglycerophosphate. CDP-diacylglycerol + sn-Glycerol 3-phosphate <=> CMP + Phosphatidylglycerophosphate (R01801, EC 2.7.8.5). Catalysed by CDP-diacylglycerol---glycerol-3-phosphate 3-phosphatidyltransferase: pgs1 (109962999).
* CDP-diacylglycerol + Phosphatidylglycerol => Cardiolipin. Phosphatidylglycerol + CDP-diacylglycerol <=> Cardiolipin + CMP (R02030, EC 2.7.8.41). Catalysed by cardiolipin synthase (CMP-forming): crls1 (109961029).
* Monolysocardiolipin => Cardiolipin. Acyl-CoA + Monolysocardiolipin <=> CoA + Cardiolipin (R09037, EC 2.3.1.-). Catalysed by monolysocardiolipin acyltransferase: tafazzin (109965314); lysocardiolipin and lysophospholipid acyltransferase: lclat1.
* CDP-diacylglycerol => 1-Phosphatidyl-D-myo-inositol. CDP-diacylglycerol + myo-Inositol <=> CMP + 1-Phosphatidyl-D-myo-inositol (R01802, EC 2.7.8.11). Catalysed by CDP-diacylglycerol--inositol 3-phosphatidyltransferase: cdipt (109967578).
* 1-Acylglycerophosphoinositol => 1-Phosphatidyl-D-myo-inositol. Acyl-CoA + 1-Acylglycerophosphoinositol <=> CoA + 1-Phosphatidyl-D-myo-inositol (R09034, EC 2.3.1.-). Catalysed by lysocardiolipin and lysophospholipid acyltransferase: lclat1; lysophospholipid acyltransferase 7: mboat7 (109970243); lysophosphatidic acid acyltransferase / lysophosphatidylinositol acyltransferase: agpat4, agpat3.
* 1-Acyl-sn-glycero-3-phosphoserine => Phosphatidylserine. Acyl-CoA + 1-Acyl-sn-glycero-3-phosphoserine <=> CoA + Phosphatidylserine (R09035, EC 2.3.1.-). Catalysed by lysophospholipid acyltransferase: lpcat4; lysophospholipid acyltransferase 5: lpcat3; lysophospholipid acyltransferase 1/2: mboat2a, mboat1, mboat2b.
* 1-Acyl-sn-glycero-3-phosphoglycerol => Phosphatidylglycerol. Acyl-CoA + 1-Acyl-sn-glycero-3-phosphoglycerol <=> CoA + Phosphatidylglycerol (R09036, EC 2.3.1.-). Catalysed by lysophosphatidylcholine acyltransferase / lyso-PAF acetyltransferase: lpcat2, 109958224; lysophospholipid acyltransferase: lpcat4; lysocardiolipin and lysophospholipid acyltransferase: lclat1; lysophosphatidylglycerol acyltransferase 1: lpgat1 (109962353).

Modules complete in this genome
* Phosphatidylcholine (PC) biosynthesis, choline => PC (M00090)
* Phosphatidylcholine (PC) biosynthesis, PE => PC (M00091)
* Phosphatidylethanolamine (PE) biosynthesis, ethanolamine => PE (M00092)
